A KEGG organism pathway
Organism: Sandaracinus amylolyticus (Prokaryotes > Bacteria > Myxococcota > Sandaracinus)
Derived from the reference map by orthology, which does not show that the pathway is active here.

## Genes
- DB32_003752: DNA mismatch repair protein MutS [K03555]
- DB32_005135: Recombination inhibitory protein MutS2 [K07456]
- DB32_008248: DNA mismatch repair protein MutS [K07456]
- DB32_005142: DNA mismatch repair protein MutL [K03572]
- DB32_003186: DNA mismatch repair endonuclease MutH [K03573]
- DB32_002466: ATP-dependent DNA helicase UvrD/PcrA [K03657; EC 5.6.2.4]
- DB32_003397: UvrD/Rep helicase family protein [K03657; EC 5.6.2.4]
- DB32_008279: ATP-dependent DNA helicase UvrD/PcrA [K03657; EC 5.6.2.4]
- DB32_000439: Exodeoxyribonuclease VII small subunit protein [K03602; EC 3.1.11.6]
- DB32_004766: Single-stranded-DNA-specific exonuclease RecJ [K07462; EC 3.1.-.-]
- DB32_007803: Single-stranded DNA-binding protein [K03111]
- DB32_003932: DNA polymerase III alpha subunit [K02337; EC 2.7.7.7]
- DB32_005996: DNA polymerase III beta subunit [K02338; EC 2.7.7.7]
- DB32_008570: DNA polymerase III beta subunit [K02338; EC 2.7.7.7]
- DB32_004995: DNA polymerase III subunits gamma and tau [K02343; EC 2.7.7.7]
- DB32_001824: DNA polymerase III delta subunit [K02340; EC 2.7.7.7]
- DB32_003942: DNA polymerase III delta prime subunit [K02341; EC 2.7.7.7]
- DB32_000902: DNA polymerase III epsilon subunit [K02342; EC 2.7.7.7]
- DB32_005841: DNA polymerase III epsilon subunit [K02342; EC 2.7.7.7]
- DB32_003894: DNA ligase [K01972; EC 6.5.1.2]
- DB32_008834: DNA ligase [K01972; EC 6.5.1.2]
- DB32_002962: Methyl-directed repair DNA adenine methylase [K06223; EC 2.1.1.72]

Name of this pathway: Mismatch repair - Sandaracinus amylolyticus
KEGG pathway samy03430
Class: Genetic Information Processing > Replication and repair
